A KEGG organism pathway
Organism: Candidatus Rickettsiella viridis (Prokaryotes > Bacteria > other Gammaproteobacteria > Rickettsiella)
Genes are placed on KEGG's reference pathway by orthology. The organism may not use every step.

Reaction sequence 1:
1. Pimeloyl-[acyl-carrier protein] => 8-Amino-7-oxononanoate. Pimeloyl-[acyl-carrier protein] + L-Alanine <=> 8-Amino-7-oxononanoate + Acyl-carrier protein + CO2 (R10124, EC 2.3.1.47). Catalysed by 8-amino-7-oxononanoate synthase: bioF (RVIR1_14590).
2. New starting compound: Pimeloyl-CoA => 8-Amino-7-oxononanoate. Pimeloyl-CoA + L-Alanine <=> 8-Amino-7-oxononanoate + CoA + CO2 (R03210, EC 2.3.1.47). Catalysed by 8-amino-7-oxononanoate synthase: bioF.
3. 8-Amino-7-oxononanoate => 7,8-Diaminononanoate. S-Adenosyl-L-methionine + 8-Amino-7-oxononanoate <=> S-Adenosyl-4-methylthio-2-oxobutanoate + 7,8-Diaminononanoate (R03231, EC 2.6.1.62). Catalysed by adenosylmethionine---8-amino-7-oxononanoate aminotransferase: bioA (RVIR1_14640).
4. 7,8-Diaminononanoate => Dethiobiotin. ATP + 7,8-Diaminononanoate + CO2 <=> ADP + Orthophosphate + Dethiobiotin (R03182, EC 6.3.3.3). Catalysed by dethiobiotin synthetase: bioD (RVIR1_14570).
5. Dethiobiotin => Biotin. Dethiobiotin + Sulfur donor + 2 S-Adenosyl-L-methionine + 2 e- + 2 H+ <=> Biotin + 2 L-Methionine + 2 5'-Deoxyadenosine (R01078, EC 2.8.1.6). Catalysed by biotin synthase: bioB (RVIR1_14600).

Reaction sequence 2 (genes listed for only part of it):
1. Malonyl-[acyl-carrier protein] => Malonyl-[acp] methyl ester. Reaction R09543. No gene is listed for this step.
2. Malonyl-[acp] methyl ester => 3-Ketoglutaryl-[acp] methyl ester. Malonyl-[acp] methyl ester + Malonyl-[acyl-carrier protein] <=> 3-Ketoglutaryl-[acp] methyl ester + CO2 + Acyl-carrier protein (R10115, EC 2.3.1.179). Catalysed by 3-oxoacyl-[acyl-carrier-protein] synthase II: fabF (RVIR1_07550).
3. 3-Ketoglutaryl-[acp] methyl ester => 3-Hydroxyglutaryl-[acp] methyl ester. 3-Ketoglutaryl-[acp] methyl ester + NADPH + H+ <=> 3-Hydroxyglutaryl-[acp] methyl ester + NADP+ (R10116, EC 1.1.1.100). Catalysed by 3-oxoacyl-[acyl-carrier protein] reductase: RVIR1_03240, fabG (RVIR1_07530).
4. 3-Hydroxyglutaryl-[acp] methyl ester => Enoylglutaryl-[acp] methyl ester. 3-Hydroxyglutaryl-[acp] methyl ester <=> Enoylglutaryl-[acp] methyl ester + H2O (R10117, EC 4.2.1.59). Catalysed by 3-hydroxyacyl-[acyl-carrier-protein] dehydratase: fabZ (RVIR1_08580).
5. Enoylglutaryl-[acp] methyl ester => Glutaryl-[acp] methyl ester. Enoylglutaryl-[acp] methyl ester + NADPH + H+ <=> Glutaryl-[acp] methyl ester + NADP+ (R10118, EC 1.3.1.10). Catalysed by enoyl-[acyl-carrier protein] reductase I: fabI (RVIR1_04380).
6. Glutaryl-[acp] methyl ester => 3-Ketopimeloyl-[acp] methyl ester. Glutaryl-[acp] methyl ester + Malonyl-[acyl-carrier protein] <=> 3-Ketopimeloyl-[acp] methyl ester + CO2 + Acyl-carrier protein (R10119, EC 2.3.1.179). Catalysed by 3-oxoacyl-[acyl-carrier-protein] synthase II: fabF.
7. 3-Ketopimeloyl-[acp] methyl ester => 3-Hydroxypimeloyl-[acp] methyl ester. 3-Ketopimeloyl-[acp] methyl ester + NADPH + H+ <=> 3-Hydroxypimeloyl-[acp] methyl ester + NADP+ (R10120, EC 1.1.1.100). Catalysed by 3-oxoacyl-[acyl-carrier protein] reductase: RVIR1_03240, fabG.
8. 3-Hydroxypimeloyl-[acp] methyl ester => Enoylpimeloyl-[acp] methyl ester. 3-Hydroxypimeloyl-[acp] methyl ester <=> Enoylpimeloyl-[acp] methyl ester + H2O (R10121, EC 4.2.1.59). Catalysed by 3-hydroxyacyl-[acyl-carrier-protein] dehydratase: fabZ.
9. Enoylpimeloyl-[acp] methyl ester => Pimeloyl-[acyl-carrier protein] methyl ester. Enoylpimeloyl-[acp] methyl ester + NADPH + H+ <=> Pimeloyl-[acyl-carrier protein] methyl ester + NADP+ (R10122, EC 1.3.1.10). Catalysed by enoyl-[acyl-carrier protein] reductase I: fabI.
10. Pimeloyl-[acyl-carrier protein] methyl ester => Pimeloyl-[acyl-carrier protein]. Reaction R09725. No gene is listed for this step.

Further reactions:
  8-Amino-7-(carboxyamino)nonanoate => Dethiobiotin. 8-Amino-7-(carboxyamino)nonanoate + ATP <=> Dethiobiotin + ADP + Orthophosphate (R12934, EC 6.3.3.3). Catalysed by dethiobiotin synthetase: bioD.
  Biotin => Biotinyl-5'-AMP. ATP + Biotin <=> Diphosphate + Biotinyl-5'-AMP (R01074, EC 6.3.4.15). Catalysed by BirA family transcriptional regulator, biotin operon repressor / biotin---[acetyl-CoA-carboxylase] ligase: birA (RVIR1_00160).
  Biotinyl-5'-AMP => Holo-[carboxylase]. Biotinyl-5'-AMP + Apo-[carboxylase] <=> AMP + Holo-[carboxylase] (R05145, EC 6.3.4.15). Catalysed by BirA family transcriptional regulator, biotin operon repressor / biotin---[acetyl-CoA-carboxylase] ligase: birA.

Name of this pathway: Biotin metabolism - Candidatus Rickettsiella viridis
KEGG pathway rvi00780
Class: Metabolism > Metabolism of cofactors and vitamins

Modules complete in this genome:
  Biotin biosynthesis, pimeloyl-ACP/CoA => biotin (M00123)
